MapMan bin: Photosynthesis > photophosphorylation > photosystem II > PS-II complex > component PsbY
Species: Coffea canephora
Database: MapMan bin assignment (PLAZA 5.0)
Identifier: 1.1.1.2.13
Parent bin: Photosynthesis > photophosphorylation > photosystem II > PS-II complex

Genes assigned to this bin (1):
- Cc11_g16230
